Organism: Eucalyptus grandis
Source: EgrandisCyc enzyme list, placed on PMN pathways by enzyme name (computationally predicted pathway/genome database)

Steps:
1. butan-1-ol + acetyl-CoA => butyl acetate + coenzyme A (EC 2.3.1.84)
   enzyme: butanol acetyltransferase, encoded by Eucgr.F01597, Eucgr.J00186
2. benzyl alcohol + benzoyl-CoA => benzyl benzoate + coenzyme A (EC 2.3.1.196)
   enzyme: benzoyl-CoA:benzyl alcohol benzoyltransferase, encoded by Eucgr.E01167, Eucgr.E01159, Eucgr.E01161, Eucgr.E01162, Eucgr.E01163, Eucgr.B01445, Eucgr.B01448, Eucgr.B01447, Eucgr.E01160, Eucgr.L01233, Eucgr.E01165
3. benzoyl-CoA + butan-1-ol => butyl benzoate + coenzyme A (EC 2.3.1.84)
   no enzyme is linked to this step in the database
4. propanoyl-CoA + butan-1-ol => butyl propanoate + coenzyme A (EC 2.3.1.84)
   enzyme: propanoyl-CoA:butanol O-propanoyltransferase, encoded by Eucgr.F01597, Eucgr.J00186
5. acetyl-CoA + propan-1-ol => propyl acetate + coenzyme A (EC 2.3.1.84)
   enzyme: acetyl-CoA:propanol O-acetyltransferase, encoded by Eucgr.F01597, Eucgr.J00186
6. propanoyl-CoA + ethanol => ethyl propanoate + coenzyme A (EC 2.3.1.84)
   enzyme: propanoyl-CoA:ethanol O-propanoyltransferase, encoded by Eucgr.F01597, Eucgr.J00186
7. benzoyl-CoA + propan-1-ol => propyl benzoate + coenzyme A (EC 2.3.1.84)
   no enzyme is linked to this step in the database

Genes (13): Eucgr.F01597, Eucgr.J00186, Eucgr.E01167, Eucgr.E01159, Eucgr.E01161, Eucgr.E01162, Eucgr.E01163, Eucgr.B01445, Eucgr.B01448, Eucgr.B01447, Eucgr.E01160, Eucgr.L01233, Eucgr.E01165

This is the pathway volatile esters biosynthesis (during fruit ripening)

Identifier: PWY-6801
Synonyms: ethylene-stimulated fruit ester biosynthesis
Pathway class: Metabolic Clusters; Phenylpropanoid Derivative Biosynthesis
Expected taxonomic range: Viridiplantae
Expected taxonomic range: Viridiplantae
References: PMID 21450321, 9177311, 20189207

Summary (from the reference record of this pathway):
The plant hormone ethylene plays an important role in the fruit ripening stages of climacteric fruits. It triggers the formation of complex sets of flavor and aroma volatiles at specific stages of fruit ripening [PMID 9177311]. In kiwi fruits, volatile esters are formed by the action of acyltransferases belonging to BAHD (benzyl alcohol-acetyl-, anthocyanin-O-hydroxy-cinnamoyl-, anthranilate-N-hydroxycinnamoyl/benzoyl-, deacetyl-vindoline) superfamily. The BAHD proteins use Coenzyme A (CoA)-thioesters as acyl donors, and one sub group of alcohol acyltransferases produce volatile esters that are associated with fruity aroma. The alcohol acylation of ripening specific acyltransferases was molecularly analyzed [PMID 21450321]. The fruit ester profiles of the kiwifruit cultivars reach peak levels at the soft end of their eating firmness stage [PMID 9177311]. Methylsulfanyl alkanoate and benzoate esters are part of the volatile profiles of kiwifruit [PMID 20189207]. ethanol is the major alcohol detected in kiwi cultivars and nearly 50% of volatile esters are ethyl esters. About this pathway The changes of volatile profiles in response to ethylene is well researched, and the above pathway documents the volatile ester formation during specific fruit ripening stages. The substrate preferences of the alcohol acyltransferase (AAT) was analyzed and found to be variable in the AAT transcripts of kiwifruit. AT16 possessed benzoyl-CoA:alcohol O-acyltransferase activity and AT9 has an acetyl-CoA:alcohol O-acyltransferase activity. Although ethanol is the main alcohol in ripe kiwifruit, AT16 and AT9 were more reactive with n-butanol as compared to ethanol [PMID 21450321].
